Pathway: Polyketide sugar unit biosynthesis - Devosia sp. H5989
KEGG pathway deq00523
Organism: Devosia sp. H5989 (Prokaryotes > Bacteria > Alphaproteobacteria > Devosia)
Derived from the reference map by orthology, which does not show that the pathway is active here.
Class: Metabolism > Metabolism of terpenoids and polyketides

[dTDP-L-Rha biosynthesis, Glc-1P => dTDP-L-Rha (module M00793, complete in this genome)]
1) D-Glucose 1-phosphate => dTDP-glucose. dTTP + D-Glucose 1-phosphate <=> Diphosphate + dTDP-glucose (R02328, EC 2.7.7.24). Catalysed by glucose-1-phosphate thymidylyltransferase: XM25_20750.
2) dTDP-glucose => dTDP-4-oxo-6-deoxy-D-glucose. dTDP-glucose <=> dTDP-4-oxo-6-deoxy-D-glucose + H2O (R06513, EC 4.2.1.46). Catalysed by dTDP-glucose 4,6-dehydratase: XM25_20755.
3) dTDP-4-oxo-6-deoxy-D-glucose <=> dTDP-4-dehydro-beta-L-rhamnose (R06514, EC 5.1.3.13). Catalysed by dTDP-4-dehydrorhamnose 3,5-epimerase: XM25_20745.
4) dTDP-4-dehydro-beta-L-rhamnose => dTDP-L-rhamnose. dTDP-L-rhamnose + NADP+ <=> dTDP-4-dehydro-beta-L-rhamnose + NADPH + H+ (R02777, EC 1.1.1.133). Catalysed by dTDP-4-dehydrorhamnose reductase: XM25_01915.

[Compounds on the reference map, across all species]
D-Glucose 1-phosphate; dTDP-4-dehydro-beta-L-rhamnose; dTDP-glucose; dTDP-6-deoxy-beta-L-talose; dTDP-L-rhamnose; dTDP-4-amino-4,6-dideoxy-D-glucose; dTDP-D-glucuronate; dTDP-3,4-dioxo-2,6-dideoxy-D-glucose; dTDP-D-fucose; dTDP-4-dimethylamino-4,6-dideoxy-5-C-methyl-D-allose; dTDP-4-oxo-5-C-methyl-L-rhamnose; dTDP-4-amino-4,6-dideoxy-5-C-methyl-D-allose; dTDP-4-oxo-6-deoxy-D-glucose; dTDP-3-oxo-6-deoxy-D-glucose; dTDP-3-oxo-4,6-dideoxy-D-glucose; dTDP-3-amino-3,4,6-trideoxy-D-glucose; dTDP-D-desosamine; dTDP-6-deoxy-D-allose; dTDP-3-methyl-4-oxo-2,6-dideoxy-L-allose; dTDP-L-mycarose; Maltol; dTDP-L-megosamine; dTDP-L-olivose; dTDP-L-oleandrose; dTDP-4-oxo-2,6-dideoxy-D-glucose; dTDP-3-amino-3,6-dideoxy-D-glucose; dTDP-4-oxo-6-deoxy-D-allose; dTDP-4-oxo-2,6-dideoxy-L-mannose; dTDP-4-oxo-2,6-dideoxy-D-allose; dTDP-D-mycaminose; dTDP-3-amino-2,3,6-trideoxy-4-keto-D-glucose; dTDP-5-dimethyl-L-lyxose; dTDP-3-oxo-2,6-dideoxy-D-glucose; dTDP-2,6-dideoxy-D-kanosamine; dTDP-D-angolosamine; dTDP-4-oxo-2,3,6-trideoxy-D-glucose; dTDP-4-amino-2,3,4,6-tetradeoxy-D-glucose; dTDP-D-forosamine; dTDP-3-methyl-4-oxo-2,6-dideoxy-D-glucose; dTDP-3-amino-3,6-dideoxy-alpha-D-galactopyranose; dTDP-3-dimethylamino-3,6-dideoxy-alpha-D-galactopyranose; dTDP-3-dehydro-6-deoxy-alpha-D-galactopyranose; dTDP-3-acetamido-3,6-dideoxy-alpha-D-galactopyranose; dTDP-alpha-D-fucofuranose; dTDP-3-O-methyl-4-oxo-2,6-dideoxy-L-mannose; dTDP-3-N,N-dimethylamino-2,3,6-trideoxy-4-keto-D-glucose; dTDP-3-N,N-dimethylamino-4-oxo-2,3,6-trideoxy-L-allose; dTDP-4-hydroxyamino-4,6-dideoxy-alpha-D-glucose; dTDP-4-deoxy-4-thio-alpha-D-digitoxose; dTDP-3-O-methyl-beta-L-rhamnose; dTDP-4-oxo-alpha-D-xylose; dTDP-4-oxo-2-deoxy-alpha-D-pentos-2-ene; dTDP-4-oxo-2-deoxy-beta-L-xylose; dTDP-4-amino-2,4-dideoxy-beta-L-xylose; dTDP-4-methylamino-2,4-dideoxy-beta-L-xylose; dTDP-4-ethylamino-3-O-methyl-2,4-dideoxy-L-threo-pentopyranose; dTDP-3-methyl-4-oxo-alpha-D-ribopyranose; dTDP-madurosamine

[Modules complete in this genome]
* dTDP-L-Rha biosynthesis, Glc-1P => dTDP-L-Rha (M00793)

[Related pathways]
* Novobiocin biosynthesis; Amino sugar and nucleotide sugar metabolism; Streptomycin biosynthesis; Biosynthesis of enediyne antibiotics
